Parkinson disease - Hyaena hyaena (striped hyena)
KEGG pathway hhv05012
Organism: Hyaena hyaena (striped hyena) (Eukaryotes > Animals > Mammals > Carnivora)
Genes are placed on KEGG's reference pathway by orthology. The organism may not use every step.
Class: Human Diseases > Neurodegenerative disease

Parkinson disease (PD) is a progressive neurodegenerative movement disorder that results primarily from the death of dopaminergic (DA) neurons in the substantia nigra pars compacta (SNc). Both environmental factors and mutations in familial PD-linked genes such as SNCA, Parkin, DJ-1, PINK1 and LRRK2 are associated with PD pathogenesis. These pathogenic mutations and environmental factors are known to cause disease due to oxidative stress, intracellular Ca2+ homeostasis impairment, mitochondrial dysfunctions and altered protein handling compromising key roles of DA neuronal function and survival. The demise of DA neurons located in the SNc leads to a drop in the dopaminergic input to the striatum, which is hypothesized to impede movement by inducing hypo and hyper activity in striatal spiny projection neurons (SPNs) of the direct (dSPNs) and indirect (iSPNs) pathways in the basal ganglia, respectively.

[Interactions and regulation (reference wiring, genes placed by orthology)]
UBA1/UBA7 binds UBA52 group (UBA52, RPS27A, UBC, 120245021 [RP-L40e], 120242943 [RP-S27Ae], 120226056 [RP-S27Ae], 120221591 [RP-S27Ae], 120240784 [RP-S27Ae], 120240826 [RP-S27Ae], 120247899 [RP-S27Ae], 120225503 [UBB], 120228705 [UBB]).
UBE2L3 group (UBE2L3, UBE2L6, 120224235 [UBE2L3], 120236482 [UBE2L3]) binds UBA52 group.
UBA52 group binds UBA52 group.
SNCA inhibits the complex of PSMA6 group (PSMA6, PSMA2, PSMA4, PSMA8, PSMA7, PSMA5, PSMA1, PSMA3, PSMB6, PSMB7, PSMB3, PSMB2, PSMB5, PSMB1, PSMB4, 120239594 [PSMA6], 120224156 [PSMA2], 120248115 [PSMA2], 120223772 [PSMA1]) + PSMC2 group (PSMC2, PSMC1, PSMC4, PSMC6, PSMC3, PSMC5, PSMD2, PSMD1, PSMD3, PSMD9, PSMD12, PSMD11, PSMD6, PSMD7, PSMD13, PSMD4, PSMD14, PSMD8, ADRM1, SEM1, 120219760 [PSMC1], 120221742 [PSMC1], 120236583 [PSMC1], 120248557 [PSMC1], 120249015 [PSMD12]).
SNCA inhibits HSPA5.
HSPA5 inhibits ATF6, ERN1 and EIF2AK3.
ATF6 induces expression of DDIT3.
EIF2AK3 activates EIF2S1.
EIF2S1 activates ATF4.
ATF4 induces expression of DDIT3.
ERN1 activates XBP1.
Adenosine activates ADORA2A.
ADORA2A activates GNAL/GNAS/120234860 [GNAS].
GNAL/GNAS/120234860 [GNAS] activates ADCY5.
ADCY5 activates 3',5'-Cyclic AMP.
3',5'-Cyclic AMP activates PRKACB/PRKACA.
Calcium cation activates CALM1 group (CALM1, CALM2, CALML4, CALM3, CALML6, 120237182 [CALM], 120237195 [CALM]).
CALM1 group activates CAMK2G group (CAMK2G, CAMK2B, CAMK2D, CAMK2A).
CAMK2G group activates MAPT by phosphorylation.
PLCG1 activates D-myo-Inositol 1,4,5-trisphosphate and Diacylglycerol.
D-myo-Inositol 1,4,5-trisphosphate activates ITPR1/ITPR2/ITPR3.
ITPR1/ITPR2/ITPR3 activates Calcium cation.
SNCA has lost its interaction with TH.
Dopamine has lost its interaction with DRD2 and DRD1.
DRD2 has lost its interaction with GNAI2/GNAI3/GNAI1.
GNAI2/GNAI3/GNAI1 has lost its interaction with ADCY5.
DRD1 has lost its interaction with GNAL/GNAS/120234860 [GNAS].
GNAL/GNAS/120234860 [GNAS] has lost its interaction with ADCY5.
ADCY5 has lost its interaction with 3',5'-Cyclic AMP.
3',5'-Cyclic AMP has lost its interaction with PRKACB/PRKACA.
SNCA inhibits SLC18A1/SLC18A2.
Rotenone inhibits ND1 group (ND1, ND2, ND3, ND4, ND4L, ND5, ND6, NDUFV1, NDUFV2, NDUFV3, NDUFA1, NDUFA2, COXFA4L2, COXFA4, NDUFA5, NDUFA6, NDUFA7, NDUFA8, NDUFA9, NDUFA10, NDUFAB1, NDUFA11, NDUFA12, NDUFA13, NDUFB1, NDUFB2, NDUFB3, NDUFB4, NDUFB5, NDUFB6, NDUFB7, NDUFB8, NDUFB9, NDUFB10, NDUFB11, NDUFS1, NDUFS2, NDUFS3, NDUFS4, NDUFS5, NDUFS6, NDUFS7, NDUFS8, NDUFC1, NDUFC2, 120238465 [NDUFA1], 120228004 [NDUFA1], 120245638 [NDUFA1], 120231292 [NDUFA3], 120240629 [NDUFA4], 120244386 [NDUFA5], 120241397 [NDUFA12], 120225145 [NDUFB3], 120221486 [NDUFB5]).
Manganese inhibits SDHA group (SDHA, SDHB, SDHC, SDHD).
1-Methyl-4-phenylpyridinium inhibits ND1 group.
PINK1 inhibits ND1 group.
SNCA inhibits ND1 group.
Calcium cation activates VDAC1 group (VDAC1, SLC25A6, SLC25A5, SLC25A4, SLC25A31, PPIF, VDAC2, VDAC3, 120234907 [VDAC2]).
VDAC1 group activates 120224242 [CYC] group (120224242 [CYC], 120232774 [CYC], 120233433 [CYC], 120221184 [CYC], 120221556 [CYC], 120230330 [CYC], 120231297 [CYC], 120236951 [CYC], 120247050 [CYC]).
120224242 [CYC] group activates CASP9.
CASP9 activates CASP3.
TRAP1 inhibits 120224242 [CYC] group.
PINK1 has lost its interaction with HTRA2.
HTRA2 inhibits 120224242 [CYC] group.
APAF1 activates CASP9.
Maneb inhibits CYTB group (CYTB, 120227495 [UQCRFS1], 120246568 [CYC1], 120229346 [QCR1], 120233254 [QCR2], 120247058 [QCR6], 120246122 [QCR7], 120223327 [QCR8], 120227835 [QCR9], 120242364 [QCR10]).
PARK7 has lost its interaction with BCL2L1.
BCL2L1 has lost its interaction with BAX.
BAX activates 120224242 [CYC] group.
SNCA inhibits KIF5C group (KIF5C, KIF5B, KIF5A, KLC3, KLC2, KLC4, KLC1).
TUBAL3 group (TUBAL3, TUBA8, 120237885 [TUBA], 120237886 [TUBA], 120238803 [TUBA], 120238829 [TUBA], 120227184 [TUBA], 120227526 [TUBA], 120227529 [TUBA], 120228924 [TUBA], 120223012 [TUBA]) binds TUBB6 group (TUBB6, TUBB3, TUBB1, TUBB2A, TUBB, TUBB4B, TUBB4A).
Reactive oxygen species inhibits KEAP1 and TXN2/TXN/120243808 [TXN].
TXN2/TXN/120243808 [TXN] inhibits the complex of DAXX + 120239371 [MAP3K5]/120222015 [MAP3K5].
The complex of DAXX + 120239371 [MAP3K5]/120222015 [MAP3K5] activates MAPK10/MAPK8/MAPK9.
KEAP1 inhibits NFE2L2.
NFE2L2 induces expression of TXN2/TXN/120243808 [TXN].
DAXX has lost its interaction with PARK7 and TP53.
PARK7 has lost its interaction with the complex of DAXX + 120239371 [MAP3K5]/120222015 [MAP3K5], NFE2L2 and TP53.
TP53 induces expression of DUSP1.

[Genes]
ADORA2A (120223942): adenosine receptor A2a [K04266]
GNAL (120220192): guanine nucleotide-binding protein G(olf) subunit alpha isoform X1 [K04633]
GNAS (120234858): guanine nucleotide-binding protein G(s) subunit alpha isoforms XLas isoform X1 [K04632]
120234860: neuroendocrine secretory protein 55 [K04632]
DRD2 (120229898): D(2) dopamine receptor [K04145]
GNAI2 (120229291): guanine nucleotide-binding protein G(i) subunit alpha-2 [K04630]
GNAI3 (120244506): guanine nucleotide-binding protein G(i) subunit alpha [K04630]
GNAI1 (120245414): guanine nucleotide-binding protein G(i) subunit alpha-1 [K04630]
ADCY5 (120237362): adenylate cyclase type 5 isoform X1 [K08045; EC 4.6.1.1]
PRKACB (120241649): cAMP-dependent protein kinase catalytic subunit beta isoform X1 [K04345; EC 2.7.11.11]
PRKACA (120245321): cAMP-dependent protein kinase catalytic subunit alpha isoform X1 [K04345; EC 2.7.11.11]
DRD1 (120236750): D(1A) dopamine receptor [K04144]
UBA1 (120219875): ubiquitin-like modifier-activating enzyme 1 [K03178; EC 6.2.1.45]
UBA7 (120229361): ubiquitin-like modifier-activating enzyme 7 isoform X1 [K10698; EC 6.2.1.45]
UBA52 (120229369): ubiquitin-60S ribosomal protein L40 [K02927]
120245021: ubiquitin-60S ribosomal protein L40-like isoform X1 [K02927]
120242943: ubiquitin-40S ribosomal protein S27a-like [K02977]
RPS27A (120243162): ubiquitin-40S ribosomal protein S27a [K02977]
120226056: ubiquitin-40S ribosomal protein S27a-like [K02977]
120221591: ubiquitin-40S ribosomal protein S27a-like [K02977]
120240784: ubiquitin-like [K02977]
120240826: ubiquitin-40S ribosomal protein S27a-like [K02977]
120247899: ubiquitin-40S ribosomal protein S27a-like [K02977]
120225503: polyubiquitin [K04551]
120228705: ubiquitin [K04551]
UBC (120236092): polyubiquitin-C [K08770]
120224235: ubiquitin-conjugating enzyme E2 L3-like [K04552; EC 2.3.2.23]
UBE2L3 (120238832): ubiquitin-conjugating enzyme E2 L3 isoform X1 [K04552; EC 2.3.2.23]
120236482: ubiquitin-conjugating enzyme E2 L3-like [K04552; EC 2.3.2.23]
UBE2L6 (120240291): ubiquitin/ISG15-conjugating enzyme E2 L6 [K04553; EC 2.3.2.23]
UBE2J2 (120242547): ubiquitin-conjugating enzyme E2 J2 [K04554; EC 2.3.2.23]
UBE2J1 (120231887): ubiquitin-conjugating enzyme E2 J1 [K10578; EC 2.3.2.23]
UBE2G2 (120248682): ubiquitin-conjugating enzyme E2 G2 isoform X1 [K04555; EC 2.3.2.23]
UBE2G1 (120246882): ubiquitin-conjugating enzyme E2 G1 [K10575; EC 2.3.2.23]
SNCA (120240611): alpha-synuclein isoform X1 [K04528]
GPR37 (120236741): prosaposin receptor GPR37 [K04243]
SEPTIN5 (120238838): septin-5 isoform X1 [K04557]
SNCAIP (120225219): synphilin-1 isoform X1 [K04558]
120239594: LOW QUALITY PROTEIN: proteasome subunit alpha type-6-like [K02730; EC 3.4.25.1]
PSMA6 (120248608): proteasome subunit alpha type-6 [K02730; EC 3.4.25.1]
120224156: proteasome subunit alpha type-2-like [K02726; EC 3.4.25.1]
PSMA2 (120235593): proteasome subunit alpha type-2 [K02726; EC 3.4.25.1]
120248115: proteasome subunit alpha type-2-like [K02726; EC 3.4.25.1]
PSMA4 (120220105): proteasome subunit alpha type-4 [K02728; EC 3.4.25.1]
PSMA8 (120220822): proteasome subunit alpha-type 8 [K02731; EC 3.4.25.1]
PSMA7 (120234988): proteasome subunit alpha type-7 [K02731; EC 3.4.25.1]
PSMA5 (120244524): proteasome subunit alpha type-5 [K02729; EC 3.4.25.1]
120223772: proteasome subunit alpha type-1-like [K02725; EC 3.4.25.1]
PSMA1 (120244992): proteasome subunit alpha type-1 [K02725; EC 3.4.25.1]
PSMA3 (120221345): proteasome subunit alpha type-3 isoform X1 [K02727; EC 3.4.25.1]
PSMB6 (120226693): proteasome subunit beta type-6 [K02738; EC 3.4.25.1]
PSMB7 (120236315): proteasome subunit beta type-7 [K02739; EC 3.4.25.1]
PSMB3 (120229149): proteasome subunit beta type-3 [K02735; EC 3.4.25.1]
PSMB2 (120244900): proteasome subunit beta type-2 [K02734; EC 3.4.25.1]
PSMB5 (120240503): proteasome subunit beta type-5 [K02737; EC 3.4.25.1]
PSMB1 (120226024): proteasome subunit beta type-1 [K02732; EC 3.4.25.1]
PSMB4 (120241295): proteasome subunit beta type-4 [K02736; EC 3.4.25.1]
PSMC2 (120236351): 26S proteasome regulatory subunit 7 [K03061]
PSMC1 (120232093): 26S proteasome regulatory subunit 4 [K03062]
120219760: 26S proteasome regulatory subunit T2 [K03062]
120221742: 26S proteasome regulatory subunit T2 [K03062]
120236583: 26S proteasome regulatory subunit T2 [K03062]
120248557: 26S proteasome regulatory subunit T2 [K03062]
PSMC4 (120243615): 26S proteasome regulatory subunit 6B [K03063]
PSMC6 (120237268): 26S proteasome regulatory subunit 10B isoform X1 [K03064]
PSMC3 (120228452): 26S proteasome regulatory subunit 6A [K03065]
PSMC5 (120234188): 26S proteasome regulatory subunit 8 isoform X1 [K03066]
PSMD2 (120238111): 26S proteasome non-ATPase regulatory subunit 2 [K03028]
PSMD1 (120233353): 26S proteasome non-ATPase regulatory subunit 1 [K03032]
PSMD3 (120229077): 26S proteasome non-ATPase regulatory subunit 3 [K03033]
PSMD9 (120228877): 26S proteasome non-ATPase regulatory subunit 9 [K06693]
PSMD12 (120234192): 26S proteasome non-ATPase regulatory subunit 12 [K03035]
120249015: 26S proteasome regulatory subunit N5 [K03035]
PSMD11 (120245843): 26S proteasome non-ATPase regulatory subunit 11 [K03036]
PSMD6 (120236954): 26S proteasome non-ATPase regulatory subunit 6 [K03037]
PSMD7 (120225099): 26S proteasome non-ATPase regulatory subunit 7 [K03038]
PSMD13 (120223420): 26S proteasome non-ATPase regulatory subunit 13 [K03039]
PSMD4 (120241304): 26S proteasome non-ATPase regulatory subunit 4 [K03029]
PSMD14 (120246116): 26S proteasome non-ATPase regulatory subunit 14 isoform X1 [K03030]
PSMD8 (120220629): 26S proteasome non-ATPase regulatory subunit 8 [K03031]
ADRM1 (120234954): proteasomal ubiquitin receptor ADRM1 [K06691]
SEM1 (120240916): LOW QUALITY PROTEIN: 26S proteasome complex subunit SEM1 [K10881]
120232264: ubiquitin carboxyl-terminal hydrolase isozyme L1-like [K05611; EC 3.4.19.12]
UCHL1 (120228550): ubiquitin carboxyl-terminal hydrolase isozyme L1 [K05611; EC 3.4.19.12]
CALM1 (120232098): calmodulin-1 [K02183]
120237182: calmodulin-like [K02183]
120237195: calmodulin-like protein 3 [K02183]
CALM2 (120241014): calmodulin-2 [K02183]
CALML4 (120221982): LOW QUALITY PROTEIN: calmodulin-like protein 4 [K02183]
CALM3 (120241987): calmodulin-3 isoform X1 [K02183]
CALML6 (120242524): calmodulin-like protein 6 [K02183]
CAMK2G (120233726): calcium/calmodulin-dependent protein kinase type II subunit gamma isoform X1 [K04515; EC 2.7.11.17]
CAMK2B (120238899): calcium/calmodulin-dependent protein kinase type II subunit beta isoform X1 [K04515; EC 2.7.11.17]
CAMK2D (120222252): calcium/calmodulin-dependent protein kinase type II subunit delta isoform X1 [K04515; EC 2.7.11.17]
CAMK2A (120236563): calcium/calmodulin-dependent protein kinase type II subunit alpha isoform X1 [K04515; EC 2.7.11.17]
MAPT (120244270): microtubule-associated protein tau isoform X1 [K04380]
RYR3 (120241877): ryanodine receptor 3 [K04963]
ITPR1 (120237135): inositol 1,4,5-trisphosphate receptor type 1 isoform X1 [K04958]
ITPR2 (120237482): inositol 1,4,5-trisphosphate receptor type 2 isoform X1 [K04959]
ITPR3 (120238181): inositol 1,4,5-trisphosphate receptor type 3 isoform X1 [K04960]
PLCG1 (120228585): 1-phosphatidylinositol 4,5-bisphosphate phosphodiesterase gamma-1 isoform X1 [K01116; EC 3.1.4.11]
HSPA5 (120236301): endoplasmic reticulum chaperone BiP [K09490; EC 5.6.1.10]
ATF6 (120241057): cyclic AMP-dependent transcription factor ATF-6 alpha [K09054]
DDIT3 (120248009): DNA damage-inducible transcript 3 protein [K04452]
ERN1 (120234198): serine/threonine-protein kinase/endoribonuclease IRE1 [K08852; EC 2.7.11.1, 3.1.26.-]
XBP1 (120227864): LOW QUALITY PROTEIN: X-box-binding protein 1 [K09027]
EIF2AK3 (120245547): eukaryotic translation initiation factor 2-alpha kinase 3 [K08860; EC 2.7.11.1]
EIF2S1 (120237420): eukaryotic translation initiation factor 2 subunit 1 [K03237]
ATF4 (120235229): cyclic AMP-dependent transcription factor ATF-4 [K04374]
TH (120226898): tyrosine 3-monooxygenase [K00501; EC 1.14.16.2]
MAOA (120245055): amine oxidase [flavin-containing] A [K00274; EC 1.4.3.4]
MAOB (120245059): amine oxidase [flavin-containing] B [K00274; EC 1.4.3.4]
SLC6A3 (120235641): sodium-dependent dopamine transporter [K05036]
SLC18A1 (120234024): chromaffin granule amine transporter isoform X1 [K08155]
SLC18A2 (120235149): synaptic vesicular amine transporter [K08155]
SLC11A2 (120237890): natural resistance-associated macrophage protein 2 isoform X1 [K21398]
SLC39A1 (120221509): zinc transporter ZIP1 [K14709]
SLC39A2 (120240487): zinc transporter ZIP2 [K14709]
SLC39A3 (120242303): zinc transporter ZIP3 [K14709]
SLC39A4 (120246559): zinc transporter ZIP4 isoform X1 [K14710]
SLC39A5 (120219911): zinc transporter ZIP5 [K14711]
SLC39A6 (120236241): zinc transporter ZIP6 [K14712]
SLC39A7 (120238153): zinc transporter SLC39A7 isoform X1 [K14713]
SLC39A8 (120223986): metal cation symporter ZIP8 [K14714]
SLC39A9 (120237418): zinc transporter ZIP9 [K14715]
SLC39A10 (120242975): zinc transporter ZIP10 [K14716]
SLC39A11 (120230271): zinc transporter ZIP11 isoform X1 [K14717]
SLC39A12 (120240981): zinc transporter ZIP12 [K14718]
SLC39A13 (120228486): zinc transporter ZIP13 isoform X1 [K14719]
SLC39A14 (120239469): metal cation symporter ZIP14 isoform X1 [K14720]
ND1 (14842168): NADH dehydrogenase subunit 1 [K03878; EC 7.1.1.2]
ND2 (14842156): NADH dehydrogenase subunit 2 [K03879; EC 7.1.1.2]
ND3 (14842162): NADH dehydrogenase subunit 3 [K03880; EC 7.1.1.2]
ND4 (14842164): NADH dehydrogenase subunit 4 [K03881; EC 7.1.1.2]
ND4L (14842163): NADH dehydrogenase subunit 4L [K03882; EC 7.1.1.2]
ND5 (14842165): NADH dehydrogenase subunit 5 [K03883; EC 7.1.1.2]
ND6 (14842166): NADH dehydrogenase subunit 6 [K03884; EC 7.1.1.2]
NDUFV1 (120233944): NADH dehydrogenase [ubiquinone] flavoprotein 1, mitochondrial [K03942; EC 7.1.1.2]
NDUFV2 (120221592): NADH dehydrogenase [ubiquinone] flavoprotein 2, mitochondrial [K03943; EC 7.1.1.2]
NDUFV3 (120240692): NADH dehydrogenase [ubiquinone] flavoprotein 3, mitochondrial isoform X1 [K03944]
120238465: NADH dehydrogenase (ubiquinone) 1 alpha subcomplex subunit 1 [K03945]
120228004: NADH dehydrogenase (ubiquinone) 1 alpha subcomplex subunit 1 [K03945]
NDUFA1 (120222145): NADH dehydrogenase [ubiquinone] 1 alpha subcomplex subunit 1 [K03945]
120245638: NADH dehydrogenase (ubiquinone) 1 alpha subcomplex subunit 1 [K03945]
NDUFA2 (120245620): NADH dehydrogenase [ubiquinone] 1 alpha subcomplex subunit 2 [K03946]
120231292: NADH dehydrogenase (ubiquinone) 1 alpha subcomplex subunit 3 [K03947]
COXFA4L2 (120224879): NADH dehydrogenase [ubiquinone] 1 alpha subcomplex subunit 4-like 2 [K03948]
COXFA4 (120219761): cytochrome c oxidase subunit NDUFA4 [K03948]
120240629: NADH dehydrogenase (ubiquinone) 1 alpha subcomplex subunit 4 [K03948]
NDUFA5 (120236742): NADH dehydrogenase [ubiquinone] 1 alpha subcomplex subunit 5 [K03949]
120244386: NADH dehydrogenase (ubiquinone) 1 alpha subcomplex subunit 5 [K03949]
NDUFA6 (120233484): NADH dehydrogenase [ubiquinone] 1 alpha subcomplex subunit 6 [K03950]
NDUFA7 (120244845): NADH dehydrogenase [ubiquinone] 1 alpha subcomplex subunit 7 [K03951]
NDUFA8 (120233435): NADH dehydrogenase [ubiquinone] 1 alpha subcomplex subunit 8 [K03952]
NDUFA9 (120247737): NADH dehydrogenase [ubiquinone] 1 alpha subcomplex subunit 9, mitochondrial [K03953]
NDUFA10 (120229517): NADH dehydrogenase [ubiquinone] 1 alpha subcomplex subunit 10, mitochondrial isoform X1 [K03954]
NDUFAB1 (120233275): acyl carrier protein, mitochondrial [K03955]
NDUFA11 (120223308): NADH dehydrogenase [ubiquinone] 1 alpha subcomplex subunit 11 [K03956]
NDUFA12 (120234682): NADH dehydrogenase [ubiquinone] 1 alpha subcomplex subunit 12 [K11352]
120241397: NADH dehydrogenase (ubiquinone) 1 alpha subcomplex subunit 12 [K11352]
NDUFA13 (120229332): NADH dehydrogenase [ubiquinone] 1 alpha subcomplex subunit 13 isoform X1 [K11353]
NDUFB1 (120232078): NADH dehydrogenase [ubiquinone] 1 beta subcomplex subunit 1 [K03957]
NDUFB2 (120232946): NADH dehydrogenase [ubiquinone] 1 beta subcomplex subunit 2, mitochondrial isoform X1 [K03958]
120225145: NADH dehydrogenase (ubiquinone) 1 beta subcomplex subunit 3 [K03959]
NDUFB3 (120220679): NADH dehydrogenase [ubiquinone] 1 beta subcomplex subunit 3 isoform X1 [K03959]
NDUFB4 (120242909): NADH dehydrogenase [ubiquinone] 1 beta subcomplex subunit 4 [K03960]
120221486: NADH dehydrogenase (ubiquinone) 1 beta subcomplex subunit 5 [K03961]
NDUFB5 (120246685): NADH dehydrogenase [ubiquinone] 1 beta subcomplex subunit 5, mitochondrial [K03961]
NDUFB6 (120241750): NADH dehydrogenase [ubiquinone] 1 beta subcomplex subunit 6 [K03962]
NDUFB7 (120245261): NADH dehydrogenase [ubiquinone] 1 beta subcomplex subunit 7 [K03963]
NDUFB8 (120243184): NADH dehydrogenase [ubiquinone] 1 beta subcomplex subunit 8, mitochondrial isoform X1 [K03964]
NDUFB9 (120231769): NADH dehydrogenase [ubiquinone] 1 beta subcomplex subunit 9 [K03965]
NDUFB10 (120241508): NADH dehydrogenase [ubiquinone] 1 beta subcomplex subunit 10 [K03966]
NDUFB11 (120219870): NADH dehydrogenase [ubiquinone] 1 beta subcomplex subunit 11, mitochondrial [K11351]
NDUFS1 (120220816): NADH-ubiquinone oxidoreductase 75 kDa subunit, mitochondrial [K03934; EC 7.1.1.2]
NDUFS2 (120241398): NADH dehydrogenase [ubiquinone] iron-sulfur protein 2, mitochondrial [K03935; EC 7.1.1.2]
NDUFS3 (120228405): NADH dehydrogenase [ubiquinone] iron-sulfur protein 3, mitochondrial [K03936; EC 7.1.1.2]
NDUFS4 (120248047): NADH dehydrogenase [ubiquinone] iron-sulfur protein 4, mitochondrial [K03937]
NDUFS5 (120239902): NADH dehydrogenase [ubiquinone] iron-sulfur protein 5 [K03938]
NDUFS6 (120235623): NADH dehydrogenase [ubiquinone] iron-sulfur protein 6, mitochondrial [K03939]
NDUFS7 (120242359): NADH dehydrogenase [ubiquinone] iron-sulfur protein 7, mitochondrial isoform X1 [K03940; EC 7.1.1.2]
NDUFS8 (120233938): NADH dehydrogenase [ubiquinone] iron-sulfur protein 8, mitochondrial [K03941; EC 7.1.1.2]
NDUFC1 (120243116): NADH dehydrogenase [ubiquinone] 1 subunit C1, mitochondrial [K03967]
NDUFC2 (120229574): NADH dehydrogenase [ubiquinone] 1 subunit C2 [K03968]
SDHA (120235617): succinate dehydrogenase [ubiquinone] flavoprotein subunit, mitochondrial isoform X1 [K00234; EC 1.3.5.1]
SDHB (120229786): succinate dehydrogenase [ubiquinone] iron-sulfur subunit, mitochondrial [K00235; EC 1.3.5.1]
SDHC (120241373): succinate dehydrogenase cytochrome b560 subunit, mitochondrial [K00236]
SDHD (120229885): succinate dehydrogenase [ubiquinone] cytochrome b small subunit, mitochondrial isoform X1 [K00237]
120227495: ubiquinol-cytochrome c reductase iron-sulfur subunit [K00411; EC 7.1.1.8]
CYTB (14842167): cytochrome b [K00412]
120246568: ubiquinol-cytochrome c reductase cytochrome c1 subunit [K00413]
120229346: cytochrome b-c1 complex subunit 1, mitochondrial isoform X1 [K00414]
120233254: cytochrome b-c1 complex subunit 2, mitochondrial [K00415]
120247058: ubiquinol-cytochrome c reductase subunit 6 [K00416]
120246122: ubiquinol-cytochrome c reductase subunit 7 [K00417]
120223327: ubiquinol-cytochrome c reductase subunit 8 [K00418]
120227835: ubiquinol-cytochrome c reductase subunit 9 [K00419]
120242364: ubiquinol-cytochrome c reductase subunit 10 [K00420]
COX3 (14842161): cytochrome c oxidase subunit III [K02262]
COX1 (14842157): cytochrome c oxidase subunit I [K02256; EC 7.1.1.9]
COX2 (14842158): cytochrome c oxidase subunit II [K02261]
120228268: cytochrome c oxidase subunit 4 [K02263]
120235443: cytochrome c oxidase subunit 4 [K02263]
120221692: cytochrome c oxidase subunit 5a [K02264]
120235715: cytochrome c oxidase subunit 5a [K02264]
120232002: cytochrome c oxidase subunit 5b [K02265]
120238467: cytochrome c oxidase subunit 6a [K02266]
120235655: cytochrome c oxidase subunit 6a [K02266]
120243461: cytochrome c oxidase subunit 6b [K02267]
120239753: cytochrome c oxidase subunit 6b [K02267]
120220913: cytochrome c oxidase subunit 6c [K02268]
120234592: cytochrome c oxidase subunit 6c [K02268]
120243500: cytochrome c oxidase subunit 7a [K02270]
120234467: cytochrome c oxidase subunit 7a [K02270]
120221558: cytochrome c oxidase subunit 7a [K02270]
120240920: cytochrome c oxidase subunit 7a [K02270]
COX7A2L (120231522): cytochrome c oxidase subunit 7a [K02270]
120224488: cytochrome c oxidase subunit 7b [K02271]
120234430: cytochrome c oxidase subunit 7b [K02271]
120220950: cytochrome c oxidase subunit 7b [K02271]
120224592: cytochrome c oxidase subunit 7c [K02272]
120236424: cytochrome c oxidase subunit 7c [K02272]
120249178: cytochrome c oxidase subunit 8 [K02273]
ATP5F1A (120229678): ATP synthase subunit alpha, mitochondrial [K02132]
ATP5F1B (120219943): ATP synthase subunit beta, mitochondrial [K02133; EC 7.1.2.2]
ATP5F1C (120219789): ATP synthase subunit gamma, mitochondrial isoform X1 [K02136]
ATP5F1D (120242389): ATP synthase subunit delta, mitochondrial [K02134]
ATP5F1E (120234847): ATP synthase subunit epsilon, mitochondrial [K02135]
120241345: F-type H+-transporting ATPase subunit epsilon [K02135]
ATP6 (14842160): ATP synthase F0 subunit 6 [K02126]
ATP5PB (120223478): ATP synthase F(0) complex subunit B1, mitochondrial [K02127]
120238005: F-type H+-transporting ATPase subunit c [K02128]
ATP5MC3 (120243895): ATP synthase F(0) complex subunit C3, mitochondrial [K02128]
ATP5MC1 (120228996): ATP synthase F(0) complex subunit C1, mitochondrial [K02128]
ATP5MC2 (120247271): ATP synthase F(0) complex subunit C2, mitochondrial isoform X1 [K02128]
ATP5PD (120228146): ATP synthase subunit d, mitochondrial [K02138]
ATP5PO (120230109): ATP synthase subunit O, mitochondrial [K02137]
120246335: F-type H+-transporting ATPase subunit O [K02137]
ATP5PF (120235124): ATP synthase-coupling factor 6, mitochondrial [K02131]
ATP8 (14842159): ATP synthase F0 subunit 8 [K02125]
PINK1 (120229775): serine/threonine-protein kinase PINK1, mitochondrial [K05688; EC 2.7.11.1]
MCU (120233756): calcium uniporter protein, mitochondrial [K20858]
LRRK2 (120225364): leucine-rich repeat serine/threonine-protein kinase 2 isoform X1 [K08844; EC 2.7.11.1]
HTRA2 (120237033): serine protease HTRA2, mitochondrial isoform X1 [K08669; EC 3.4.21.108]
TRAP1 (120236465): heat shock protein 75 kDa, mitochondrial [K09488]
VDAC1 (120238512): voltage-dependent anion-selective channel protein 1 [K05862]
VDAC2 (120233718): voltage-dependent anion-selective channel protein 2 [K15040]
120234907: LOW QUALITY PROTEIN: voltage-dependent anion-selective channel protein 2-like [K15040]
VDAC3 (120234009): voltage-dependent anion-selective channel protein 3 isoform X1 [K15041]
SLC25A6 (120240573): ADP/ATP translocase 3 [K05863]
SLC25A5 (120222124): ADP/ATP translocase 2 [K05863]
SLC25A4 (120246386): ADP/ATP translocase 1 [K05863]
SLC25A31 (120248075): ADP/ATP translocase 4 [K05863]
PPIF (120237319): peptidyl-prolyl cis-trans isomerase F, mitochondrial [K09565; EC 5.2.1.8]
120224242: cytochrome c [K08738]
120232774: cytochrome c [K08738]
120233433: cytochrome c [K08738]
120221184: cytochrome c [K08738]
120221556: cytochrome c [K08738]
120230330: cytochrome c [K08738]
120231297: cytochrome c [K08738]
120236951: cytochrome c [K08738]
120247050: cytochrome c [K08738]
APAF1 (120225026): apoptotic protease-activating factor 1 isoform X1 [K02084]
CASP9 (120229837): caspase-9 isoform X1 [K04399; EC 3.4.22.62]
CASP3 (120246375): caspase-3 isoform X1 [K02187; EC 3.4.22.56]
PARK7 (120233637): Parkinson disease protein 7 isoform X1 [K05687; EC 3.5.1.124]
BCL2L1 (120235381): bcl-2-like protein 1 [K04570]
BAX (120243716): apoptosis regulator BAX isoform X1 [K02159]
MFN1 (120246681): mitofusin-1 [K21356; EC 3.6.5.-]
MFN2 (120226656): mitofusin-2 [K06030; EC 3.6.5.-]
KIF5C (120240008): kinesin heavy chain [K10396; EC 5.6.1.3]
KIF5B (120242748): kinesin-1 heavy chain [K10396; EC 5.6.1.3]
KIF5A (120248003): kinesin heavy chain isoform X1 [K10396; EC 5.6.1.3]
KLC3 (120243542): kinesin light chain 3 isoform X1 [K10407]
KLC2 (120240204): kinesin light chain 2 isoform X1 [K10407]
KLC4 (120231184): kinesin light chain 4 [K10407]
KLC1 (120247769): kinesin light chain 1 isoform X1 [K10407]
TUBAL3 (120237180): tubulin alpha chain-like 3 isoform X1 [K07374]
120237885: tubulin alpha-1B chain [K07374]
120237886: tubulin alpha-1C chain [K07374]
TUBA8 (120243772): tubulin alpha-8 chain [K07374]
120238803: tubulin alpha-3 chain-like [K07374]
120238829: tubulin alpha-3 chain [K07374]
120227184: tubulin alpha-1C chain-like [K07374]
120227526: tubulin alpha-4A chain [K07374]
120227529: tubulin alpha chain [K07374]
120228924: tubulin alpha-8 chain [K07374]
120223012: tubulin alpha-1B chain-like isoform X1 [K07374]
TUBB6 (120220197): tubulin beta-6 chain isoform X1 [K07375]
TUBB3 (120229069): tubulin beta-3 chain [K07375]
TUBB1 (120234871): tubulin beta-1 chain isoform X1 [K07375]
TUBB2A (120241436): tubulin beta-2A chain isoform X1 [K07375]
TUBB (120222655): tubulin beta chain [K07375]
TUBB4B (120222766): tubulin beta-4B chain [K07375]
TUBB4A (120223296): tubulin beta-4A chain [K07375]
TP53 (120231386): cellular tumor antigen p53 isoform X1 [K04451]
DUSP1 (120234102): dual specificity protein phosphatase 1 [K21278; EC 3.1.3.16, 3.1.3.48]
NFE2L2 (120222608): nuclear factor erythroid 2-related factor 2 isoform X1 [K05638]
120243808: thioredoxin-like [K03671]
TXN2 (120241195): thioredoxin, mitochondrial [K03671]
TXN (120236670): thioredoxin [K03671]
DAXX (120238210): death domain-associated protein 6 isoform X1 [K02308]
120239371: mitogen-activated protein kinase kinase kinase 5 [K04426; EC 2.7.11.25]
120222015: mitogen-activated protein kinase kinase kinase 5 [K04426; EC 2.7.11.25]
MAPK10 (120244180): mitogen-activated protein kinase 10 isoform X1 [K04440; EC 2.7.11.24]
MAPK8 (120232781): mitogen-activated protein kinase 8 isoform X1 [K04440; EC 2.7.11.24]
MAPK9 (120245677): mitogen-activated protein kinase 9 isoform X1 [K04440; EC 2.7.11.24]
SOD1 (120229702): superoxide dismutase [Cu-Zn] [K04565; EC 1.15.1.1]
KEAP1 (120244455): kelch-like ECH-associated protein 1 [K10456]

[Compounds on the reference map, across all species]
ATP; Oxygen; ADP; Orthophosphate; Diphosphate; AMP; Hydrogen peroxide; Manganese; Calcium cation; L-Tyrosine; Diacylglycerol; Adenosine; 3,4-Dihydroxy-L-phenylalanine; 3',5'-Cyclic AMP; Superoxide; D-myo-Inositol 1,4,5-trisphosphate; Dopamine; 3,4-Dihydroxyphenylacetaldehyde; 1-Methyl-4-phenyl-1,2,3,6-tetrahydropyridine; Rotenone; 1-Methyl-4-phenylpyridinium; Paraquat; Maneb; Hydroxyl radical; Dopamine quinone; Reactive oxygen species

[Related pathways]
Oxidative phosphorylation; Tyrosine metabolism; Proteasome; Calcium signaling pathway; Ubiquitin mediated proteolysis; Mitophagy - animal; Protein processing in endoplasmic reticulum; Apoptosis; Dopaminergic synapse
